Organism: Ahniella affigens. Proteins placed by automatic annotation (unreviewed entries).

Sub-pathway: chorismate from D-erythrose 4-phosphate and phosphoenolpyruvate
Step 2 of 7: 3-dehydroquinate synthase (EC 4.2.3.4). Genes: aroB (C7S18_09880, A0A2P1PRN3)
  7-phospho-2-dehydro-3-deoxy-D-arabino-heptonate = 3-dehydroquinate + phosphate [RHEA:21968]
Step 3 of 7: 3-dehydroquinate dehydratase (EC 4.2.1.10). Genes: aroQ (C7S18_15300, A0A2P1PZ88)
  3-dehydroquinate = 3-dehydroshikimate + H2O [RHEA:21096]
Step 4 of 7: shikimate dehydrogenase (NADP(+)) (EC 1.1.1.25). Genes: aroE (C7S18_22260, A0A2P1PZG3)
  shikimate + NADP(+) = 3-dehydroshikimate + NADPH + H(+) [RHEA:17737]
Step 5 of 7: shikimate kinase (EC 2.7.1.71). Genes: aroK (C7S18_09875, A0A2P1PRM6)
  shikimate + ATP = 3-phosphoshikimate + ADP + H(+) [RHEA:13121]
Step 6 of 7: 3-phosphoshikimate 1-carboxyvinyltransferase (EC 2.5.1.19). Genes: aroA (C7S18_12580, A0A2P1PT21)
  3-phosphoshikimate + phosphoenolpyruvate = 5-O-(1-carboxyvinyl)-3-phosphoshikimate + phosphate [RHEA:21256]
Step 7 of 7: chorismate synthase (EC 4.2.3.5). Genes: aroC (C7S18_14895, A0A2P1PU76)
  5-O-(1-carboxyvinyl)-3-phosphoshikimate = chorismate + phosphate [RHEA:21020]

Pathway: chorismate biosynthesis (metabolic intermediate biosynthesis) in Ahniella affigens.
